# WBP2
Organism: Homo sapiens
Modification: phosphorylation
Evidence: text mining, prediction, high-throughput screens or automatic expansion of pathway diagrams; not curated as such by hand; the effect may be indirect
Protein name: WW domain-binding protein 2

Proteins and sites reported downstream:
- PRKAB1: Ser108 [REACH; PMID 33658485]